Propanoate metabolism in Thioclava nitratireducens 25B10 4
Subsystem of EMBL GEMs Thioclava nitratireducens 25B10 4, a genome-scale metabolic model of Thioclava nitratireducens 25B10 4. It holds 3 reactions and 3 genes.
The model file names no subsystems; reactions are grouped by the subsystem or pathway that their identifiers have in BiGG, VMH, KEGG or MetaCyc, so a group may be only a fragment of its pathway.

- ATP + Coenzyme A + Propionate (n-C3:0) → AMP + Propanoyl-CoA + Diphosphate in the cytosol. Acetyl-CoA synthase (propionate) (EC 6.2.1.17), encoded by WP_075773942.1 or WP_075774692.1.
- ATP + Bicarbonate + Propanoyl-CoA → ADP + H+ + (S)-Methylmalonyl-CoA + Phosphate in the cytosol. Propionyl-CoA carboxylase (EC 6.4.1.3), encoded by WP_075775532.1.
- Coenzyme A + Nicotinamide adenine dinucleotide + (S)-Methylmalonate semialdehyde → CO2 + Nicotinamide adenine dinucleotide - reduced + Propanoyl-CoA in the cytosol. (S)-Methylmalonate semialdehyde:NAD+ oxidoreductase (CoA-propanoylating) (EC 1.2.1.27), no gene assigned.